Organism: Marchantia polymorpha. Proteins placed by automatic annotation (unreviewed entries).

Member: serine C-palmitoyltransferase (EC 2.3.1.50). Genes: MARPO_0006s0093 (A0A2R6XPM4)
  L-serine + hexadecanoyl-CoA + H(+) = 3-oxosphinganine + CO2 + CoA [RHEA:14761]
Other members. Genes: MARPO_0082s0037 (A0A2R6WK31), MARPO_0011s0111 (A0A2R6XJY9)

Pathway: sphingolipid metabolism (lipid metabolism) in Marchantia polymorpha.
